Lipoate biosynthesis in Mariluticola halotolerans LMO-2

Genome GCF_021611515.1 (Alphaproteobacteria); 2 of 3 orthologous groups present.

- LipA, Lipoate synthase (COG0320; EC 2.8.1.8): L1P08_RS03125 (WP_303618551.1, 317 aa)
  [[Fe-S] cluster scaffold protein carrying a second [4Fe-4S](2+) cluster] + N(6)-octanoyl-L-lysyl-[protein] + 2 oxidized [2Fe-2S]-[ferredoxin] + 2 S-adenosyl-L-methionine + 4 H(+) = [[Fe-S] cluster scaffold protein] + N(6)-[(R)-dihydrolipoyl]-L-lysyl-[protein] + 4 Fe(3+) + 2 hydrogen sulfide + 2 5'-deoxyadenosine + 2 L-methionine + 2 reduced [2Fe-2S]-[ferredoxin]
- LipB, Lipoate-protein ligase B (COG0321; EC 2.3.1.181): L1P08_RS04510 (WP_303618809.1, 248 aa)
  octanoyl-[ACP] + L-lysyl-[protein] = N(6)-octanoyl-L-lysyl-[protein] + holo-[ACP] + H(+)
Not found in this genome: LplA (COG0095)
